Transport, Outer Membrane in Nitrosococcus halophilus Nc 4
Subsystem of EMBL GEMs Nitrosococcus halophilus Nc 4, a genome-scale metabolic model of Nitrosococcus halophilus Nc 4. It holds 13 reactions and 10 genes.
The model file names no subsystems; reactions are grouped by the subsystem or pathway that their identifiers have in BiGG, VMH, KEGG or MetaCyc, so a group may be only a fragment of its pathway.

- 3-Methylbutanoic acid [extracellular space] <=> 3-Methylbutanoic acid [periplasm]. 3-methylbutanoic acid transport via diffusion (extracellular to periplasm), encoded by WP_013031715.1 or WP_041355687.1.
- 4-Hydroxybenzoate [extracellular space] <=> 4-Hydroxybenzoate [periplasm]. 4-Hydroxybenzoate transport (extracellular), encoded by WP_013031715.1 or WP_041355687.1.
- Fe-enterobactin [extracellular space] + H+ [periplasm] => H+ [cytosol] + Fe-enterobactin [periplasm]. Fe-enterobactin transport via ton system (extracellular), encoded by WP_013032801.1 and WP_013032802.1 and WP_013034622.1.
- Guanine [extracellular space] <=> Guanine [periplasm]. Guanine transport via diffusion (extracellular to periplasm), encoded by WP_013031715.1 or WP_041355687.1.
- Isobutyrate [extracellular space] <=> Isobutyrate [periplasm]. Isobutyrate transport via diffusion (extracellular to periplasm), encoded by WP_013031715.1 or WP_041355687.1.
- KDO(2)-lipid IV(A) [periplasm] => KDO(2)-lipid IV(A) [extracellular space]. KDO(2)-lipid IV A transport via vector (periplasm to extracellular), no gene assigned.
- Oxalate [extracellular space] <=> Oxalate [periplasm]. Oxalate:Formate antiporter (extracellular to periplasm), encoded by WP_013031715.1 or WP_041355687.1.
- H+ [periplasm] + Salmochelin-S4-Fe-III [extracellular space] => H+ [cytosol] + Salmochelin-S4-Fe-III [periplasm]. Salmochelin S4 Fe III transport via ton system extracellular, encoded by WP_013032801.1 and WP_013032802.1 and WP_013032811.1 and WP_013034696.1.
- Toluene [extracellular space] <=> Toluene [periplasm]. Toluene  outer membrane porin transport, encoded by WP_013031715.1 or WP_041355687.1.
- Novobiocin [extracellular space] <=> Novobiocin [periplasm]. Novobiocin transport via diffusion (extracellular to periplasm), spontaneous (no gene).
- H+ [periplasm] + Novobiocin [periplasm] => H+ [cytosol] + Novobiocin [extracellular space]. Novobiocin transport via TolC system, encoded by WP_013032762.1 and WP_013032763.1 and WP_041355923.1.
- Rifampin [extracellular space] <=> Rifampin [periplasm]. Rifampin transport via diffusion (extracellular to periplasm), spontaneous (no gene).
- H+ [periplasm] + Rifampin [periplasm] => H+ [cytosol] + Rifampin [extracellular space]. Rifampin transport via TolC system, encoded by WP_013032762.1 and WP_013032763.1 and WP_041355923.1.

Genes: WP_013031715.1, WP_041355687.1, WP_013032801.1, WP_013032802.1, WP_013034622.1, WP_013032762.1, WP_013032763.1, WP_041355923.1, WP_013032811.1, WP_013034696.1